NAD(+) biosynthesis in Pseudorhodoferax soli

Class: Cofactor biosynthesis. Proteins placed by automatic annotation (unreviewed entries).

Sub-pathway: iminoaspartate from L-aspartate (dehydrogenase route)
Step 1 of 1: aspartate dehydrogenase (EC 1.4.1.21). Genes: nadX (DES41_10432, A0A368XTC1), nadX (DES41_1011013, A0A368YC26)
  L-aspartate + NAD(+) + H2O = oxaloacetate + NH4(+) + NADH + H(+) [RHEA:11788]
  L-aspartate + NADP(+) + H2O = oxaloacetate + NH4(+) + NADPH + H(+) [RHEA:11784]

Sub-pathway: nicotinate D-ribonucleotide from nicotinate
Step 1 of 1: nicotinate phosphoribosyltransferase (EC 6.3.4.21). Genes: pncB (DES41_107241, A0A368XME3)
  5-phospho-alpha-D-ribose 1-diphosphate + nicotinate + ATP + H2O = nicotinate beta-D-ribonucleotide + ADP + phosphate + diphosphate [RHEA:36163]

Sub-pathway: quinolinate from L-kynurenine
Step 2 of 3: kynureninase (EC 3.7.1.3). Genes: kynU (DES41_101949, A0A368Y7V9)
  3-hydroxy-L-kynurenine + H2O = 3-hydroxyanthranilate + L-alanine + H(+) [RHEA:25143]
  L-kynurenine + H2O = anthranilate + L-alanine + H(+) [RHEA:16813]
Step 3 of 3: 3-hydroxyanthranilate 3,4-dioxygenase (EC 1.13.11.6). Genes: nbaC (DES41_10433, A0A368XYX7)
  3-hydroxyanthranilate + O2 = (2Z,4Z)-2-amino-3-carboxymuconate 6-semialdehyde [RHEA:17953]

Sub-pathway: nicotinate D-ribonucleotide from quinolinate
Step 1 of 1: nicotinate-nucleotide diphosphorylase (carboxylating) (EC 2.4.2.19). Genes: DES41_109115 (A0A368XHB5)
  nicotinate beta-D-ribonucleotide + CO2 + diphosphate = quinolinate + 5-phospho-alpha-D-ribose 1-diphosphate + 2 H(+) [RHEA:12733]

Sub-pathway: deamido-NAD(+) from nicotinate D-ribonucleotide
Step 1 of 1: nicotinate-nucleotide adenylyltransferase (EC 2.7.7.18). Genes: nadD (DES41_105239, A0A368XUT1)
  nicotinate beta-D-ribonucleotide + ATP + H(+) = deamido-NAD(+) + diphosphate [RHEA:22860]

Sub-pathway: NAD(+) from deamido-NAD(+) (L-Gln route)
Step 1 of 1: NAD(+) synthase (glutamine-hydrolyzing) (EC 6.3.5.1). Genes: nadE (DES41_110114, A0A368XGM1)
  deamido-NAD(+) + L-glutamine + ATP + H2O = L-glutamate + AMP + diphosphate + NAD(+) + H(+) [RHEA:24384]

Sub-pathway: NAD(+) from deamido-NAD(+) (ammonia route)
Step 1 of 1: NAD(+) synthase (EC 6.3.1.5). Genes: nadE (DES41_113126, A0A368XB64)
  deamido-NAD(+) + NH4(+) + ATP = AMP + diphosphate + NAD(+) + H(+) [RHEA:21188]
